L-arginine biosynthesis in Streptomyces viridochromogenes DSM 40736

Class: Amino-acid biosynthesis. Proteins placed by automatic annotation (unreviewed entries).

Sub-pathway: N(2)-acetyl-L-ornithine from L-glutamate
Step 3 of 4: N-acetyl-gamma-glutamyl-phosphate reductase (EC 1.2.1.38). Genes: argC (SSQG_01461, D9WXD0)
  N-acetyl-L-glutamate 5-semialdehyde + phosphate + NADP(+) = N-acetyl-L-glutamyl 5-phosphate + NADPH + H(+) [RHEA:21588]
Step 4 of 4: acetylornithine transaminase (EC 2.6.1.11). Genes: argD (SSQG_01458, D9WXC7)
  N(2)-acetyl-L-ornithine + 2-oxoglutarate = N-acetyl-L-glutamate 5-semialdehyde + L-glutamate [RHEA:18049]

Sub-pathway: carbamoyl phosphate from bicarbonate
Step 1 of 1: carbamoyl-phosphate synthase (glutamine-hydrolyzing) (EC 6.3.5.5). Genes: carA (SSQG_01354, D9XIC0)
  hydrogencarbonate + L-glutamine + 2 ATP + H2O = carbamoyl phosphate + L-glutamate + 2 ADP + phosphate + 2 H(+) [RHEA:18633]
  L-glutamine + H2O = L-glutamate + NH4(+) [RHEA:15889]

Sub-pathway: L-arginine from L-ornithine and carbamoyl phosphate
Step 2 of 3: argininosuccinate synthase (EC 6.3.4.5). Genes: argG (SSQG_01449, D9WXB8), argG (SSQG_06324, D9X2W9)
  L-citrulline + L-aspartate + ATP = 2-(N(omega)-L-arginino)succinate + AMP + diphosphate + H(+) [RHEA:10932]
Step 3 of 3: argininosuccinate lyase (EC 4.3.2.1). Genes: argH (SSQG_01448, D9WXB7)
  2-(N(omega)-L-arginino)succinate = fumarate + L-arginine [RHEA:24020]

Not placed at a step:
Other members. Genes: argR (SSQG_01457, D9WXC6)
